Lysine metabolism in Rickettsia prowazekii str Madrid E
Subsystem of EMBL GEMs Rickettsia prowazekii str Madrid E, a genome-scale metabolic model of Rickettsia prowazekii str Madrid E. It holds 11 reactions and 2 genes.
The model file names no subsystems; reactions are grouped by the subsystem or pathway that their identifiers have in BiGG, VMH, KEGG or MetaCyc, so a group may be only a fragment of its pathway.

reaction | equation | compartment | EC | gene rule | PMID
AATA: 2 aminoadipate transaminase | L-Glutamate + 2 Oxoadipate ⇌ 2-Oxoglutarate + L 2 Aminoadipate | cytosol | 2.6.1.39 | - | -
DLYSOXGAT: D Lysine2 oxoglutarate aminotransferase | 2-Oxoglutarate + D-Lysine ⇌ D-Glutamate + 6-Amino-2-oxohexanoate | cytosol | - | - | -
AOXHEXCYCL: PPD2CSPp spontaneous cyclization reaction | 6-Amino-2-oxohexanoate ⇌ H2O + Delta1-Piperideine-2-carboxylate | cytosol | - | - | -
1PPDCRc: L PipecolateNADP 2 oxidoreductase | H+ + NADPH + Delta1-Piperideine-2-carboxylate → NADP+ + L-Pipecolate | cytosol | 1.5.1.21 | - | -
LPCOXc: L Pipecolateoxygen 1 6 oxidoreductase | O2 + L-Pipecolate → H+ + Hydrogen peroxide + 2,3,4,5-Tetrahydropyridine-2-carboxylate | cytosol | 1.5.3.7 | - | -
AADSACYCL: AAPSAS | H+ + H2O + 2,3,4,5-Tetrahydropyridine-2-carboxylate ⇌ L 2 Aminoadipate 6 semialdehyde | cytosol | 1.2.1.31, 1.4.1.18 | - | -
AASAD3: L-aminoadipate-semialdehyde dehydrogenase (NADH) | H2O + NAD+ + L 2 Aminoadipate 6 semialdehyde → 2 H+ + NADH + L 2 Aminoadipate | cytosol | 1.2.1.31 | - | -
LYSRC: Lysine racemase | L-Lysine ⇌ D-Lysine | cytosol | 5.1.1.9 | - | -
OXOADLR: 2 Oxoadipatelipoamde 2 oxidoreductase decarboxylating and acceptor succinylating | H+ + 2 Oxoadipate + Lipoamide → CO2 + S-Glutaryldihydrolipoamide | cytosol | 1.2.4.2 | NP_220569.1 | -
GLCOASYNT: Glutaryl CoAdihydrolipoamide S succinyltransferase | CoA + S-Glutaryldihydrolipoamide → Dihydrolipoamide + Glutaryl-CoA | cytosol | 2.3.1.61 | NP_220570.1 | -
GLUTCOADHc: Glutaryl-CoA dehydrogenase (citosol) | FAD + H+ + Glutaryl-CoA → Crotonoyl-CoA + CO2 + FADH2 | cytosol | 1.3.99.7 | - | -

Genes: NP_220570.1, NP_220569.1